Organism: Halalkalibacter krulwichiae AM31D, genome GCF_002109385.1 (Bacilli); 9 of 10 orthologous groups of one pathway present.

- PyrB, Asparta (COG0540; Hte carbamoyltransferase, catalytic subunit): BkAM31D_RS13845 (WP_066150402.1, 303 aa)
- AllB, Dihydroorotase (COG0044; EC 3.5.2.3): BkAM31D_RS03960 (WP_066155963.1, 389 aa), BkAM31D_RS11365 (WP_066149173.1, 448 aa), BkAM31D_RS13840 (WP_066150399.1, 426 aa)
- PyrD, Dihydroorotate dehydrogenase (COG0167; EC 1.3.5.2): BkAM31D_RS13820 (WP_085449801.1, 315 aa)
- PyrE, Orotate phosphoribosyltransferase (COG0461; EC 2.4.2.10): BkAM31D_RS13810 (WP_066150387.1, 210 aa)
- PyrF, Orotidine-5'-phosphate decarboxylase (COG0284; EC 4.1.1.23): BkAM31D_RS13815 (WP_066150389.1, 237 aa)
- Adk, Adenylate kinase (COG0563; EC 2.7.4.3): BkAM31D_RS00785 (WP_066159613.1, 217 aa)
- PyrH, Uridylate kinase (COG0528; EC 2.7.4.22): BkAM31D_RS13370 (WP_066150158.1, 239 aa)
- Ndk, Nucleoside diphosphate kinase (COG0105; EC 2.7.4.6): BkAM31D_RS10090 (WP_066151506.1, 147 aa)
- PyrG, CTP synthase (UTP-ammonia lyase) (COG0504; EC 6.3.4.2): BkAM31D_RS22655 (WP_066154997.1, 533 aa)
Not found in this genome: PyrC (COG0418)

Pathway or system: Pyrimidine biosynthesis.
